Methylamine degradation in Streptomyces mesophilus

Class: One-carbon metabolism. Proteins placed by automatic annotation (unreviewed entries).

Other members. Genes: G6045_28080 (A0A6G4XQK7)
